A KEGG organism pathway
Organism: Polynucleobacter antarcticus (Prokaryotes > Bacteria > Betaproteobacteria > Polynucleobacter)
Derived from the reference map by orthology, which does not show that the pathway is active here.
Only part of this genome's gene assignments is listed here.

[Reactions]
L-Tyrosine <=> 3-(4-Hydroxyphenyl)pyruvate. L-Tyrosine + 2-Oxoglutarate <=> 3-(4-Hydroxyphenyl)pyruvate + L-Glutamate (R00734, EC 2.6.1.9). Catalysed by histidinol-phosphate aminotransferase: DCO16_08525.

This pathway is Novobiocin biosynthesis - Polynucleobacter antarcticus.
KEGG pathway pani00401
Class: Metabolism > Biosynthesis of other secondary metabolites
